Cobalamin transport and metabolism - Picrophilus oshimae
KEGG pathway pto04980
Organism: Picrophilus oshimae (Prokaryotes > Archaea > Thermoplasmatota > Picrophilus)
Genes are placed on KEGG's reference pathway by orthology. The organism may not use every step.
Class: Organismal Systems > Digestive system

Interactions and regulation (reference wiring, genes placed by orthology)
Key: -> activation, -| inhibition, => induced expression, =| repressed expression, --- binding, -+- dissociation, ..> indirect effect, -/- lost interaction, ... state change.
PTO0544 [MMAB] -> Cob(II)alamin (binding/association)
Cobamide coenzyme --- PTO0271 [MMAA]

Genes
PTO0544: hypothetical protein [K00798; EC 2.5.1.17]
PTO0271: LAO/AO transport system kinase ArgK [K07588; EC 3.6.5.-]
